L-histidine biosynthesis in Micrococcus flavus

Class: Amino-acid biosynthesis. Proteins placed by automatic annotation (unreviewed entries).

Sub-pathway: L-histidine from 5-phospho-alpha-D-ribose 1-diphosphate
Step 1 of 9: ATP phosphoribosyltransferase (EC 2.4.2.17). Genes: hisG (BJ976_001109, A0A4Y8X3Z5)
  1-(5-phospho-beta-D-ribosyl)-ATP + diphosphate = 5-phospho-alpha-D-ribose 1-diphosphate + ATP [RHEA:18473]
Step 2 of 9: phosphoribosyl-ATP diphosphatase (EC 3.6.1.31). Genes: hisE (BJ976_001110, A0A4Y8X3H4)
  1-(5-phospho-beta-D-ribosyl)-ATP + H2O = 1-(5-phospho-beta-D-ribosyl)-5'-AMP + diphosphate + H(+) [RHEA:22828]
Step 3 of 9: phosphoribosyl-AMP cyclohydrolase (EC 3.5.4.19); phosphoribosyl-ATP diphosphatase (EC 3.6.1.31). Genes: hisI (BJ976_001106, A0A4Y8X456)
  1-(5-phospho-beta-D-ribosyl)-5'-AMP + H2O = 1-(5-phospho-beta-D-ribosyl)-5-[(5-phospho-beta-D-ribosylamino)methylideneamino]imidazole-4-carboxamide [RHEA:20049]
  1-(5-phospho-beta-D-ribosyl)-ATP + H2O = 1-(5-phospho-beta-D-ribosyl)-5'-AMP + diphosphate + H(+) [RHEA:22828]
Step 4 of 9: 1-(5-phosphoribosyl)-5-[(5-phosphoribosylamino)methylideneamino]imidazole-4-carboxamide isomerase (EC 5.3.1.16). Genes: hisA (BJ976_001457, A0A4Y8X599)
  1-(5-phospho-beta-D-ribosyl)-5-[(5-phospho-beta-D-ribosylamino)methylideneamino]imidazole-4-carboxamide = 5-[(5-phospho-1-deoxy-D-ribulos-1-ylimino)methylamino]-1-(5-phospho-beta-D-ribosyl)imidazole-4-carboxamide [RHEA:15469]
Step 5 of 9: imidazole glycerol-phosphate synthase (EC 4.3.2.10). Genes: hisF (BJ976_001108, A0A4Y8X4D6)
  5-[(5-phospho-1-deoxy-D-ribulos-1-ylimino)methylamino]-1-(5-phospho-beta-D-ribosyl)imidazole-4-carboxamide + L-glutamine = D-erythro-1-(imidazol-4-yl)glycerol 3-phosphate + 5-amino-1-(5-phospho-beta-D-ribosyl)imidazole-4-carboxamide + L-glutamate + H(+) [RHEA:24793]
Step 5 of 9: imidazole glycerol-phosphate synthase (EC 4.3.2.10); glutaminase (EC 3.5.1.2). Genes: hisH (BJ976_001459, A0A4Y8X5A8)
  5-[(5-phospho-1-deoxy-D-ribulos-1-ylimino)methylamino]-1-(5-phospho-beta-D-ribosyl)imidazole-4-carboxamide + L-glutamine = D-erythro-1-(imidazol-4-yl)glycerol 3-phosphate + 5-amino-1-(5-phospho-beta-D-ribosyl)imidazole-4-carboxamide + L-glutamate + H(+) [RHEA:24793]
  L-glutamine + H2O = L-glutamate + NH4(+) [RHEA:15889]
Step 6 of 9: imidazoleglycerol-phosphate dehydratase (EC 4.2.1.19). Genes: hisB (BJ976_001460, A0A4Y8X4W4)
  D-erythro-1-(imidazol-4-yl)glycerol 3-phosphate = 3-(imidazol-4-yl)-2-oxopropyl phosphate + H2O [RHEA:11040]
Step 7 of 9: histidinol-phosphate transaminase (EC 2.6.1.9). Genes: hisC (BJ976_001461, A0A4Y8X4B0)
  L-histidinol phosphate + 2-oxoglutarate = 3-(imidazol-4-yl)-2-oxopropyl phosphate + L-glutamate [RHEA:23744]
Step 8 of 9: histidinol-phosphatase (EC 3.1.3.15). Genes: BJ976_001423 (A0A7W7L4B3)
  L-histidinol phosphate + H2O = L-histidinol + phosphate [RHEA:14465]
Step 9 of 9: histidinol dehydrogenase (EC 1.1.1.23). Genes: hisD (BJ976_000288, A0A4Y8X1Q7)
  L-histidinol + 2 NAD(+) + H2O = L-histidine + 2 NADH + 3 H(+) [RHEA:20641]
